Organism: Oryza longistaminata

Inferred computationally, by protein orthology, from the curated rice pathway; names of forms and residue numbers follow that pathway's proteins.

Steps in order:

(1) Activation of E2F:DP complex
Inputs: DP:E2F:RBR
Outputs: DP:E2F + Phospho-RBR
Takes place in: nucleoplasm
Enzyme or catalyst: Phospho-CDKA:CycD, cyclin-dependent protein serine/threonine kinase activity (EC 2.7.11.22)
Where:
  DP:E2F:RBR = complex of DP, E2F, RBR
  DP = any of KN541552.1_FG001, KN538795.1_FG009, KN538761.1_FG048
  E2F = any of KN540590.1_FG003, KN540428.1_FG002, KN541873.1_FG001
  RBR = any of KN541185.1_FG005, KN539207.1_FG003
  DP:E2F = complex of DP, E2F
  Phospho-RBR = any of phospho-KN541185.1_FG005, phospho-KN539207.1_FG003
  phospho-KN541185.1_FG005: with phosphorylated residue
  phospho-KN539207.1_FG003: with phosphorylated residue
  Phospho-CDKA:CycD = complex of CycD, phospho-KN539291.1_FG013
  CycD = any of KN540499.1_FG002, KN538692.1_FG113
  phospho-KN539291.1_FG013: with phosphorylated residue

Participating genes (sub-pathways included) (38): AMDW01141477.1_FG001, KN538683.1_FG005, KN538692.1_FG113, KN538702.1_FG077, KN538743.1_FG050, KN538749.1_FG011, KN538761.1_FG048, KN538781.1_FG057, KN538791.1_FG002, KN538795.1_FG009, KN538834.1_FG047, KN538837.1_FG012, KN538847.1_FG001, KN538901.1_FG030, KN539018.1_FG010, KN539086.1_FG017, KN539110.1_FG002, KN539207.1_FG003, KN539241.1_FG023, KN539268.1_FG002, KN539291.1_FG013, KN539486.1_FG008, KN539637.1_FG003, KN539743.1_FG004, KN539777.1_FG009, KN540036.1_FG003, KN540275.1_FG001, KN540287.1_FG005, KN540428.1_FG002, KN540499.1_FG002, KN540555.1_FG001, KN540590.1_FG003, KN541185.1_FG005, KN541303.1_FG001, KN541504.1_FG002, KN541552.1_FG001, KN541873.1_FG001, KN542808.1_FG001

These steps make up the pathway: G1/S transition
Plant Reactome R-OLO-9640887

Parent pathway: Mitosis
Child pathways:
- Assembly of pre-replication complex (followed by: Activation of pre-replication complex)
- Activation of pre-replication complex